Fatty acid synthesis in Lentibacillus jeotgali Grbi
Subsystem of EMBL GEMs Lentibacillus jeotgali Grbi, a genome-scale metabolic model of Lentibacillus jeotgali Grbi. It holds 4 reactions and 2 genes.
The model file names no subsystems; reactions are grouped by the subsystem or pathway that their identifiers have in BiGG, VMH, KEGG or MetaCyc, so a group may be only a fragment of its pathway.

1. Fatty acid biosynthesis (n-C20:0)
   3 H+ + Malonyl-[acyl-carrier protein] + 2 NADPH + Octadecanoyl-ACP (n-C18:0ACP) -> Acyl carrier protein + CO2 + H2O + 2 NADP+ + Eicosanoyl-ACP (n-C20:0)  (cytosol)

2. B-ketoacyl synthetase (octadecanoate), EC 2.3.1.41
   Acetyl-CoA + 23 H+ + 8 Malonyl-CoA + 16 NADPH -> 8 CO2 + 9 CoA + 7 H2O + 16 NADP+ + Octadecanoate (n-C18:0)  (cytosol)
   Genes: WP_010529702.1 and WP_010529929.1

3. B-ketoacyl synthetase (n-C18:1)
   Acetyl-CoA + 22 H+ + 8 Malonyl-CoA + 15 NADPH -> 8 CO2 + 9 CoA + 7 H2O + 15 NADP+ + Octadecenoate (n-C18:1)  (cytosol)
   Genes: WP_010529702.1 and WP_010529929.1

4. B-ketoacyl synthetase (n-C16:1)
   Acetyl-CoA + 19 H+ + 7 Malonyl-CoA + 13 NADPH -> 7 CO2 + 8 CoA + 6 H2O + Hexadecenoate (n-C16:1) + 13 NADP+  (cytosol)
   Genes: WP_010529702.1 and WP_010529929.1

Genes: WP_010529702.1, WP_010529929.1